Cadherin signaling - Colletotrichum higginsianum
KEGG pathway chig04519
Organism: Colletotrichum higginsianum (Eukaryotes > Fungi > Ascomycetes > Sordariomycetes)
Projected from a reference pathway through KEGG orthologs, so not all of it need apply to this organism.
Only part of this genome's gene assignments is listed here.

## Genes
CH63R_04224: Protein kinase gsk3 [K03083; EC 2.7.11.26]
CH63R_01169: Mitogen-activated protein kinase [K04371; EC 2.7.11.24]
CH63R_09948: Ras-like protein ced-10 [K04392]
CH63R_02778: Cell division control protein 42 [K04393]
CH63R_04606: Mitogen-activated protein kinase [K04441; EC 2.7.11.24]
CH63R_01059: WD repeat domain-containing protein [K05757]
CH63R_02723: Serine/threonine-protein phosphatase [K06269; EC 3.1.3.16]
CH63R_05692: Serine/threonine-protein phosphatase [K06269; EC 3.1.3.16]
CH63R_12763: Ploidy protein mob1 maintenance [K06685]
CH63R_09282: Ras-2 protein [K07827]
CH63R_13985: Ras-like protein [K07827]
CH63R_06011: Myosin i myo5 [K10356]
CH63R_10060: Actin-like protein 3 [K18584]
